# UNC5D
Organism: Canis lupus familiaris

Ligands in cell-cell communication lists:
FLRT1: listed by ConnectomeDB2025; inferred from the human pair; PMID 26633812
FLRT2: listed by ConnectomeDB2025; inferred from the human pair; PMID 21673655, 26633812
FLRT3: listed by ConnectomeDB2025; inferred from the human pair; PMID 21673655, 26633812
NTN1: listed by ConnectomeDB2025; inferred from the human pair; PMID 21673655